Pathway: Glycerophospholipid metabolism - Aeromicrobium sp. A1-2
KEGG pathway aeb00564
Organism: Aeromicrobium sp. A1-2 (Prokaryotes > Bacteria > Actinomycetota > Aeromicrobium)
Projected from a reference pathway through KEGG orthologs, so not all of it need apply to this organism.
Class: Metabolism > Lipid metabolism

## Reactions
  Phosphatidate => CDP-diacylglycerol. CTP + Phosphatidate <=> Diphosphate + CDP-diacylglycerol (R01799, EC 2.7.7.41). Catalysed by phosphatidate cytidylyltransferase: C6I20_09670.
  1,2-Diacyl-sn-glycerol => Phosphatidate. ATP + 1,2-Diacyl-sn-glycerol <=> ADP + Phosphatidate (R02240, EC 2.7.1.107). Catalysed by diacylglycerol kinase (ATP): C6I20_06960.
  sn-Glycero-3-phosphocholine => sn-Glycerol 3-phosphate + Choline. sn-Glycero-3-phosphocholine + H2O <=> Choline + sn-Glycerol 3-phosphate (R01030, EC 3.1.4.46). Catalysed by glycerophosphoryl diester phosphodiesterase: C6I20_01890, C6I20_07005, C6I20_13765.
  sn-Glycerol 3-phosphate <=> Glycerone phosphate. sn-Glycerol 3-phosphate + NAD+ <=> Glycerone phosphate + NADH + H+ (R00842, EC 1.1.1.94). Catalysed by glycerol-3-phosphate dehydrogenase (NAD(P)+): C6I20_04735.
  1-Acyl-sn-glycerol 3-phosphate => Phosphatidate. Phosphatidate + CoA <=> 1-Acyl-sn-glycerol 3-phosphate + Acyl-CoA (R02241, EC 2.3.1.51). Catalysed by 1-acyl-sn-glycerol-3-phosphate acyltransferase: C6I20_05570, C6I20_08690.
  sn-Glycerol 3-phosphate <=> Glycerone phosphate. sn-Glycerol 3-phosphate + NADP+ <=> Glycerone phosphate + NADPH + H+ (R00844, EC 1.1.1.94). Catalysed by glycerol-3-phosphate dehydrogenase (NAD(P)+): C6I20_04735.
  sn-Glycerol 3-phosphate <=> Glycerone phosphate. sn-Glycerol 3-phosphate + FAD <=> Glycerone phosphate + FADH2 (R00848, EC 1.1.5.3). Catalysed by glycerol-3-phosphate dehydrogenase: C6I20_03780.
  sn-Glycerol 3-phosphate => 1-Acyl-sn-glycerol 3-phosphate. sn-Glycerol 3-phosphate + Acyl-CoA <=> 1-Acyl-sn-glycerol 3-phosphate + CoA (R00851, EC 2.3.1.15). Catalysed by glycerol-3-phosphate O-acyltransferase: C6I20_07330.
  sn-Glycerol 3-phosphate => CDP-glycerol. CTP + sn-Glycerol 3-phosphate <=> Diphosphate + CDP-glycerol (R00856, EC 2.7.7.39). Catalysed by glycerol-3-phosphate cytidylyltransferase: C6I20_12670.
  sn-Glycero-3-phosphoethanolamine => Ethanolamine + sn-Glycerol 3-phosphate. sn-Glycero-3-phosphoethanolamine + H2O <=> Ethanolamine + sn-Glycerol 3-phosphate (R01470, EC 3.1.4.46). Catalysed by glycerophosphoryl diester phosphodiesterase: C6I20_01890, C6I20_07005, C6I20_13765.
  CDP-diacylglycerol => Phosphatidylglycerophosphate. CDP-diacylglycerol + sn-Glycerol 3-phosphate <=> CMP + Phosphatidylglycerophosphate (R01801, EC 2.7.8.5). Catalysed by CDP-diacylglycerol---glycerol-3-phosphate 3-phosphatidyltransferase: pgsA (C6I20_08365).
  CDP-diacylglycerol + Phosphatidylglycerol => Cardiolipin. Phosphatidylglycerol + CDP-diacylglycerol <=> Cardiolipin + CMP (R02030, EC 2.7.8.41). Catalysed by cardiolipin synthase (CMP-forming): C6I20_07195.

## Other genes on the map
  C6I20_08475: cardiolipin synthase
  C6I20_13930: diacylglycerol kinase
